FMN biosynthesis in Streptococcus periodonticum

Class: Cofactor biosynthesis. Proteins placed by automatic annotation (unreviewed entries).

Sub-pathway: FMN from riboflavin (ATP route)
Step 1 of 1: riboflavin kinase (EC 2.7.1.26); FAD synthase (EC 2.7.7.2). Genes: EHW89_05280 (A0A3S9MRV2)
  riboflavin + ATP = FMN + ADP + H(+) [RHEA:14357]
  FMN + ATP + H(+) = FAD + diphosphate [RHEA:17237]
